Valine, leucine and isoleucine degradation - Drosophila erecta
KEGG pathway der00280
Organism: Drosophila erecta (Eukaryotes > Animals > Insects > Diptera)
Genes are placed on KEGG's reference pathway by orthology. The organism may not use every step.
Class: Metabolism > Amino acid metabolism

Leucine degradation, leucine => acetoacetate + acetyl-CoA (module M00036, complete in this genome):
Step 1: L-Leucine <=> 4-Methyl-2-oxopentanoate. L-Leucine + 2-Oxoglutarate <=> 4-Methyl-2-oxopentanoate + L-Glutamate (R01090, EC 2.6.1.42). Catalysed by branched-chain amino acid aminotransferase: Bcat (6550831).
Step 2: 4-Methyl-2-oxopentanoate + Enzyme N6-(lipoyl)lysine => [Dihydrolipoyllysine-residue (2-methylpropanoyl)transferase] S-(3-methylbutanoyl)dihydrolipoyllysine. 4-Methyl-2-oxopentanoate + Thiamin diphosphate <=> 3-Methyl-1-hydroxybutyl-ThPP + CO2 (R07601, EC 1.2.4.4). Catalysed by 2-oxoisovalerate dehydrogenase E1 component subunit alpha: BckdhA (6551999); 2-oxoisovalerate dehydrogenase E1 component subunit beta: BckdhB (6541787). Then: 3-Methyl-1-hydroxybutyl-ThPP + Enzyme N6-(lipoyl)lysine <=> [Dihydrolipoyllysine-residue (2-methylpropanoyl)transferase] S-(3-methylbutanoyl)dihydrolipoyllysine + Thiamin diphosphate (R07602, EC 1.2.4.4). Catalysed by 2-oxoisovalerate dehydrogenase E1 component subunit alpha: BckdhA; 2-oxoisovalerate dehydrogenase E1 component subunit beta: BckdhB.
Step 3: [Dihydrolipoyllysine-residue (2-methylpropanoyl)transferase] S-(3-methylbutanoyl)dihydrolipoyllysine => 3-Methylbutanoyl-CoA + Enzyme N6-(dihydrolipoyl)lysine. 3-Methylbutanoyl-CoA + Enzyme N6-(dihydrolipoyl)lysine <=> CoA + [Dihydrolipoyllysine-residue (2-methylpropanoyl)transferase] S-(3-methylbutanoyl)dihydrolipoyllysine (R04097, EC 2.3.1.168). Catalysed by 2-oxoisovalerate dehydrogenase E2 component (dihydrolipoyl transacylase): Dbct (6550570).
Step 4: Enzyme N6-(dihydrolipoyl)lysine => Enzyme N6-(lipoyl)lysine. Enzyme N6-(dihydrolipoyl)lysine + NAD+ <=> Enzyme N6-(lipoyl)lysine + NADH + H+ (R07618, EC 1.8.1.4). Catalysed by dihydrolipoyl dehydrogenase: 6546358.
Step 5: From the product of step 3: 3-Methylbutanoyl-CoA => 3-Methylcrotonyl-CoA. 3-Methylbutanoyl-CoA + FAD <=> 3-Methylcrotonyl-CoA + FADH2 (R04095, EC 1.3.8.4, 1.3.8.7). Catalysed by acyl-CoA dehydrogenase: Mcad (6543839); isovaleryl-CoA dehydrogenase: 6545868.
Step 6: 3-Methylcrotonyl-CoA => 3-Methylglutaconyl-CoA. ATP + 3-Methylcrotonyl-CoA + HCO3- <=> ADP + Orthophosphate + 3-Methylglutaconyl-CoA (R04138, EC 6.4.1.4). Catalysed by 3-methylcrotonyl-CoA carboxylase alpha subunit: Mccc1 (6555122); 3-methylcrotonyl-CoA carboxylase beta subunit: Mccc2 (6542488).
Step 7: 3-Methylglutaconyl-CoA <=> (S)-3-Hydroxy-3-methylglutaryl-CoA. (S)-3-Hydroxy-3-methylglutaryl-CoA <=> 3-Methylglutaconyl-CoA + H2O (R02085, EC 4.2.1.18). Catalysed by methylglutaconyl-CoA hydratase: 6546713.
Step 8: (S)-3-Hydroxy-3-methylglutaryl-CoA => Acetoacetate. (S)-3-Hydroxy-3-methylglutaryl-CoA <=> Acetyl-CoA + Acetoacetate (R01360, EC 4.1.3.4). Catalysed by hydroxymethylglutaryl-CoA lyase: 6542007.

Further reactions:
- 3-Methyl-2-oxobutanoic acid + Thiamin diphosphate => 2-Methyl-1-hydroxypropyl-ThPP. 3-Methyl-2-oxobutanoic acid + Thiamin diphosphate <=> 2-Methyl-1-hydroxypropyl-ThPP + CO2 (R07599, EC 1.2.4.4). Catalysed by 2-oxoisovalerate dehydrogenase E1 component subunit alpha: BckdhA; 2-oxoisovalerate dehydrogenase E1 component subunit beta: BckdhB.
- 2-Methyl-1-hydroxypropyl-ThPP + Enzyme N6-(lipoyl)lysine <=> [Dihydrolipoyllysine-residue (2-methylpropanoyl)transferase] S-(2-methylpropanoyl)dihydrolipoyllysine + Thiamin diphosphate (R07600, EC 1.2.4.4). Catalysed by 2-oxoisovalerate dehydrogenase E1 component subunit alpha: BckdhA; 2-oxoisovalerate dehydrogenase E1 component subunit beta: BckdhB.
- (S)-3-Methyl-2-oxopentanoic acid + Thiamin diphosphate => 2-Methyl-1-hydroxybutyl-ThPP. (S)-3-Methyl-2-oxopentanoic acid + Thiamin diphosphate <=> 2-Methyl-1-hydroxybutyl-ThPP + CO2 (R07603, EC 1.2.4.4). Catalysed by 2-oxoisovalerate dehydrogenase E1 component subunit alpha: BckdhA; 2-oxoisovalerate dehydrogenase E1 component subunit beta: BckdhB.
- Enzyme N6-(lipoyl)lysine + 2-Methyl-1-hydroxybutyl-ThPP => [Dihydrolipoyllysine-residue (2-methylpropanoyl)transferase] S-(2-methylbutanoyl)dihydrolipoyllysine + Thiamin diphosphate. 2-Methyl-1-hydroxybutyl-ThPP + Enzyme N6-(lipoyl)lysine <=> [Dihydrolipoyllysine-residue (2-methylpropanoyl)transferase] S-(2-methylbutanoyl)dihydrolipoyllysine + Thiamin diphosphate (R07604, EC 1.2.4.4). Catalysed by 2-oxoisovalerate dehydrogenase E1 component subunit alpha: BckdhA; 2-oxoisovalerate dehydrogenase E1 component subunit beta: BckdhB.
- [Dihydrolipoyllysine-residue (2-methylpropanoyl)transferase] S-(2-methylbutanoyl)dihydrolipoyllysine => (S)-2-Methylbutanoyl-CoA + Enzyme N6-(dihydrolipoyl)lysine. (S)-2-Methylbutanoyl-CoA + Enzyme N6-(dihydrolipoyl)lysine <=> CoA + [Dihydrolipoyllysine-residue (2-methylpropanoyl)transferase] S-(2-methylbutanoyl)dihydrolipoyllysine (R03174, EC 2.3.1.168). Catalysed by 2-oxoisovalerate dehydrogenase E2 component (dihydrolipoyl transacylase): Dbct.
- (S)-2-Methylbutanoyl-CoA => 2-Methylbut-2-enoyl-CoA. (S)-2-Methylbutanoyl-CoA + Acceptor <=> 2-Methylbut-2-enoyl-CoA + Reduced acceptor (R03172, EC 1.3.8.1, 1.3.8.5, 1.3.8.7). Catalysed by butyryl-CoA dehydrogenase: Arc42 (6553940), 6554098; acyl-CoA dehydrogenase: Mcad; short-chain 2-methylacyl-CoA dehydrogenase: 6545091.
- 2-Methylbut-2-enoyl-CoA => (2S,3S)-3-Hydroxy-2-methylbutanoyl-CoA. (2S,3S)-3-Hydroxy-2-methylbutanoyl-CoA <=> 2-Methylbut-2-enoyl-CoA + H2O (R04204, EC 4.2.1.17). Catalysed by enoyl-CoA hydratase: Echs1 (6549156); enoyl-CoA hydratase / long-chain 3-hydroxyacyl-CoA dehydrogenase: Mtpalpha (6541344).
- (2S,3S)-3-Hydroxy-2-methylbutanoyl-CoA <=> 2-Methylacetoacetyl-CoA. (2S,3S)-3-Hydroxy-2-methylbutanoyl-CoA + NAD+ <=> 2-Methylacetoacetyl-CoA + NADH + H+ (R04203, EC 1.1.1.178, 1.1.1.35). Catalysed by 3-hydroxyacyl-CoA dehydrogenase / 3-hydroxy-2-methylbutyryl-CoA dehydrogenase: scu (6550269).
- 2-Methylacetoacetyl-CoA => Propanoyl-CoA + Acetyl-CoA. Propanoyl-CoA + Acetyl-CoA <=> CoA + 2-Methylacetoacetyl-CoA (R00927, EC 2.3.1.16). Catalysed by acetyl-CoA acyltransferase 2: yip2 (6541725); acetyl-CoA acyltransferase: Mtpbeta (6548203).
- Acetyl-CoA <=> Acetoacetyl-CoA. 2 Acetyl-CoA <=> CoA + Acetoacetyl-CoA (R00238, EC 2.3.1.16, 2.3.1.9). Catalysed by acetyl-CoA C-acetyltransferase: Acat2 (6545581), Acat1 (6551506); acetyl-CoA acyltransferase 2: yip2; acetyl-CoA acyltransferase: Mtpbeta.
- Acetyl-CoA + Acetoacetyl-CoA => (S)-3-Hydroxy-3-methylglutaryl-CoA. (S)-3-Hydroxy-3-methylglutaryl-CoA + CoA <=> Acetyl-CoA + H2O + Acetoacetyl-CoA (R01978, EC 2.3.3.10). Catalysed by hydroxymethylglutaryl-CoA synthase: 6548682.
- [Dihydrolipoyllysine-residue (2-methylpropanoyl)transferase] S-(2-methylpropanoyl)dihydrolipoyllysine => 2-Methylpropanoyl-CoA + Enzyme N6-(dihydrolipoyl)lysine. 2-Methylpropanoyl-CoA + Enzyme N6-(dihydrolipoyl)lysine <=> CoA + [Dihydrolipoyllysine-residue (2-methylpropanoyl)transferase] S-(2-methylpropanoyl)dihydrolipoyllysine (R02662, EC 2.3.1.168). Catalysed by 2-oxoisovalerate dehydrogenase E2 component (dihydrolipoyl transacylase): Dbct.
- 2-Methylpropanoyl-CoA => 2-Methylprop-2-enoyl-CoA. 2-Methylpropanoyl-CoA + Acceptor <=> 2-Methylprop-2-enoyl-CoA + Reduced acceptor (R02661, EC 1.3.8.1, 1.3.8.5, 1.3.8.7). Catalysed by butyryl-CoA dehydrogenase: Arc42, 6554098; acyl-CoA dehydrogenase: Mcad; short-chain 2-methylacyl-CoA dehydrogenase: 6545091.
- 2-Methylprop-2-enoyl-CoA => (S)-3-Hydroxyisobutyryl-CoA. 2-Methylprop-2-enoyl-CoA + H2O <=> (S)-3-Hydroxyisobutyryl-CoA (R04224, EC 4.2.1.17). Catalysed by enoyl-CoA hydratase: Echs1; enoyl-CoA hydratase / long-chain 3-hydroxyacyl-CoA dehydrogenase: Mtpalpha.
- (S)-3-Hydroxyisobutyryl-CoA => (S)-3-Hydroxyisobutyrate. (S)-3-Hydroxyisobutyryl-CoA + H2O <=> CoA + (S)-3-Hydroxyisobutyrate (R05064, EC 3.1.2.4). Catalysed by 3-hydroxyisobutyryl-CoA hydrolase: Hibch (6553094).
- (S)-3-Hydroxyisobutyrate <=> (S)-Methylmalonate semialdehyde. (S)-3-Hydroxyisobutyrate + NAD+ <=> (S)-Methylmalonate semialdehyde + NADH + H+ (R05066, EC 1.1.1.31). Catalysed by 3-hydroxyisobutyrate/3-hydroxypropionate dehydrogenase: 6547189.
- (S)-Methylmalonate semialdehyde => Methylmalonate. (S)-Methylmalonate semialdehyde + NAD+ + H2O <=> Methylmalonate + NADH + H+ (R03869, EC 1.2.1.3). Catalysed by aldehyde dehydrogenase (NAD+): Aldh (6542130), 6555046; aldehyde dehydrogenase family 7 member A1: Aldh7A1 (6543557).
- Methylmalonate => (R)-Methylmalonyl-CoA. Methylmalonate + CoA + ATP <=> (R)-Methylmalonyl-CoA + AMP + Diphosphate (R03383, EC 6.2.1.-). Catalysed by malonyl-CoA/methylmalonyl-CoA synthetase: Acsf3 (6551437).
- 3-Methylcrotonyl-CoA <=> 3-Hydroxyisovaleryl-CoA. 3-Hydroxyisovaleryl-CoA <=> 3-Methylcrotonyl-CoA + H2O (R04137, EC 4.2.1.17). Catalysed by enoyl-CoA hydratase: Echs1; enoyl-CoA hydratase / long-chain 3-hydroxyacyl-CoA dehydrogenase: Mtpalpha.
- Acetoacetate <=> Acetoacetyl-CoA. Succinyl-CoA + Acetoacetate <=> Succinate + Acetoacetyl-CoA (R00410, EC 2.8.3.5). Catalysed by 3-oxoacid CoA-transferase: SCOT (6546453).
- L-Valine <=> 3-Methyl-2-oxobutanoic acid. L-Valine + 2-Oxoglutarate <=> 3-Methyl-2-oxobutanoic acid + L-Glutamate (R01214, EC 2.6.1.42). Catalysed by branched-chain amino acid aminotransferase: Bcat.
- (R)-3-Amino-2-methylpropanoate <=> 2-Methyl-3-oxopropanoate. (R)-3-Amino-2-methylpropanoate + Pyruvate <=> 2-Methyl-3-oxopropanoate + L-Alanine (R02050, EC 2.6.1.40). Catalysed by alanine-glyoxylate transaminase / (R)-3-amino-2-methylpropionate-pyruvate transaminase: 6544107.
- 2-Methyl-3-oxopropanoate => Propanoyl-CoA. 2-Methyl-3-oxopropanoate + CoA + NAD+ <=> Propanoyl-CoA + CO2 + NADH + H+ (R00922, EC 1.2.1.27). Catalysed by malonate-semialdehyde dehydrogenase (acetylating) / methylmalonate-semialdehyde dehydrogenase: 6555667.
- L-Isoleucine <=> (S)-3-Methyl-2-oxopentanoic acid. L-Isoleucine + 2-Oxoglutarate <=> (S)-3-Methyl-2-oxopentanoic acid + L-Glutamate (R02199, EC 2.6.1.42). Catalysed by branched-chain amino acid aminotransferase: Bcat.
- L-3-Aminoisobutanoate <=> (S)-Methylmalonate semialdehyde. L-3-Aminoisobutanoate + 2-Oxoglutarate <=> (S)-Methylmalonate semialdehyde + L-Glutamate (R04188, EC 2.6.1.22). Catalysed by 4-aminobutyrate aminotransferase / (S)-3-amino-2-methylpropionate transaminase: Gabat (6545784).

Modules complete in this genome:
- Leucine degradation, leucine => acetoacetate + acetyl-CoA (M00036)
